1,6-anhydro-N-acetylmuramate degradation in Thalassospira lohafexi

Class: Amino-sugar metabolism. Proteins placed by automatic annotation (unreviewed entries).

Member: anhydro-N-acetylmuramic acid kinase (EC 2.7.1.170). Genes: anmK (COO92_16030, A0A2N3L435)
  1,6-anhydro-N-acetyl-beta-muramate + ATP + H2O = N-acetyl-D-muramate 6-phosphate + ADP + H(+) [RHEA:24952]
